Vesicle trafficking > post-Golgi trafficking > vesicle tethering > GARP/EARP complexes
Oryza sativa ssp. japonica, MapMan bin assignment (PLAZA 5.0)

Identifier: 22.3.4.8
Parent bin: Vesicle trafficking > post-Golgi trafficking > vesicle tethering
Child terms with annotated genes: Vesicle trafficking > post-Golgi trafficking > vesicle tethering > GARP/EARP complexes > component VPS51/UNH (1); Vesicle trafficking > post-Golgi trafficking > vesicle tethering > GARP/EARP complexes > component VPS52/POK (2); Vesicle trafficking > post-Golgi trafficking > vesicle tethering > GARP/EARP complexes > component VPS53/HIT1 (1); Vesicle trafficking > post-Golgi trafficking > vesicle tethering > GARP/EARP complexes > GARP-specific component VPS54 (1); Vesicle trafficking > post-Golgi trafficking > vesicle tethering > GARP/EARP complexes > EARP-specific component Syndetin-like (1)

Vesicle trafficking > post-Golgi trafficking > vesicle tethering > GARP/EARP complexes > component VPS51/UNH (1):
LOC4334042

Vesicle trafficking > post-Golgi trafficking > vesicle tethering > GARP/EARP complexes > component VPS52/POK (2):
LOC4333120, LOC4348958

Vesicle trafficking > post-Golgi trafficking > vesicle tethering > GARP/EARP complexes > component VPS53/HIT1 (1):
LOC4324975

Vesicle trafficking > post-Golgi trafficking > vesicle tethering > GARP/EARP complexes > GARP-specific component VPS54 (1):
LOC9267478

Vesicle trafficking > post-Golgi trafficking > vesicle tethering > GARP/EARP complexes > EARP-specific component Syndetin-like (1):
LOC4349288
